Lipid metabolism > fatty acid metabolism > fatty acid degradation > glyoxylate cycle
Zea mays, MapMan bin assignment (MapMan store resource 537)

Identifier: 5.1.9.6
Parent bin: Lipid metabolism > fatty acid metabolism > fatty acid degradation
Child terms with annotated genes: Lipid metabolism > fatty acid metabolism > fatty acid degradation > glyoxylate cycle > citrate synthase (1); Lipid metabolism > fatty acid metabolism > fatty acid degradation > glyoxylate cycle > aconitase (8); Lipid metabolism > fatty acid metabolism > fatty acid degradation > glyoxylate cycle > isocitrate lyase (1); Lipid metabolism > fatty acid metabolism > fatty acid degradation > glyoxylate cycle > malate synthase (1); Lipid metabolism > fatty acid metabolism > fatty acid degradation > glyoxylate cycle > peroxisomal NAD-dependent malate dehydrogenase (2); Lipid metabolism > fatty acid metabolism > fatty acid degradation > glyoxylate cycle > acetate-malate shunt (1)

Lipid metabolism > fatty acid metabolism > fatty acid degradation > glyoxylate cycle > citrate synthase (1):
LOC100275174

Lipid metabolism > fatty acid metabolism > fatty acid degradation > glyoxylate cycle > aconitase (8):
LOC103632730, LOC100281040, LOC100216599, LOC103646899, LOC103647708, LOC100304277, LOC100304315, Zm00001d032214

Lipid metabolism > fatty acid metabolism > fatty acid degradation > glyoxylate cycle > isocitrate lyase (1):
- LOC103633249 (isocitrate lyase)

Lipid metabolism > fatty acid metabolism > fatty acid degradation > glyoxylate cycle > malate synthase (1):
LOC542252

Lipid metabolism > fatty acid metabolism > fatty acid degradation > glyoxylate cycle > peroxisomal NAD-dependent malate dehydrogenase (2):
- LOC100193491 (uncharacterized LOC100193491)
- LOC100282134 (malate dehydrogenase, glyoxysomal)

Lipid metabolism > fatty acid metabolism > fatty acid degradation > glyoxylate cycle > acetate-malate shunt (1):
- LOC100281089 (uncharacterized LOC100281089)
